Selenocysteinyl-tRNA(Sec) biosynthesis in Neisseria lactamica

Class: Aminoacyl-tRNA biosynthesis. Proteins placed by automatic annotation (unreviewed entries).

Sub-pathway: L-seryl-tRNA(Sec) from L-serine and tRNA(Sec)
Step 1 of 1: serine--tRNA ligase (EC 6.1.1.11). Genes: serS (NCTC10616_01231, A0A378VN89)
  tRNA(Sec) + L-serine + ATP = L-seryl-tRNA(Sec) + AMP + diphosphate + H(+) [RHEA:42580]
  tRNA(Ser) + L-serine + ATP = L-seryl-tRNA(Ser) + AMP + diphosphate + H(+) [RHEA:12292]
